L-serine biosynthesis in Beauveria bassiana ARSEF 2860

Class: Amino-acid biosynthesis. Proteins placed by automatic annotation (unreviewed entries).

Sub-pathway: L-serine from 3-phospho-D-glycerate
Step 1 of 3: phosphoglycerate dehydrogenase (EC 1.1.1.95). Genes: BBA_08518 (J4UHF0)
  (2R)-3-phosphoglycerate + NAD(+) = 3-phosphooxypyruvate + NADH + H(+) [RHEA:12641]
Step 1 of 3: phosphoglycerate dehydrogenase (EC 1.1.1.95); 2-oxoglutarate reductase (EC 1.1.1.399). Genes: BBA_07225 (J5JL47)
  (2R)-3-phosphoglycerate + NAD(+) = 3-phosphooxypyruvate + NADH + H(+) [RHEA:12641]
  (R)-2-hydroxyglutarate + NAD(+) = 2-oxoglutarate + NADH + H(+) [RHEA:49612]
Step 2 of 3: phosphoserine transaminase (EC 2.6.1.52). Genes: BBA_10127 (J4VQF3)
  O-phospho-L-serine + 2-oxoglutarate = 3-phosphooxypyruvate + L-glutamate [RHEA:14329]
  4-(phosphooxy)-L-threonine + 2-oxoglutarate = (R)-3-hydroxy-2-oxo-4-phosphooxybutanoate + L-glutamate [RHEA:16573]

Not placed at a step:
Other members. Genes: BBA_08868 (J4KLH1)
